Adenosylcobalamin biosynthesis in Modicisalibacter ilicicola DSM 19980

Class: Cofactor biosynthesis. Proteins placed by automatic annotation (unreviewed entries).

Sub-pathway: adenosylcobalamin from cob(II)yrinate a,c-diamide
Step 2 of 7: corrinoid adenosyltransferase (EC 2.5.1.17). Genes: SAMN02745148_01322 (A0A1M4X547)
  2 cob(II)alamin + reduced [electron-transfer flavoprotein] + 2 ATP = 2 adenosylcob(III)alamin + 2 triphosphate + oxidized [electron-transfer flavoprotein] + 3 H(+) [RHEA:28671]
  2 cob(II)yrinate a,c diamide + reduced [electron-transfer flavoprotein] + 2 ATP = 2 adenosylcob(III)yrinate a,c-diamide + 2 triphosphate + oxidized [electron-transfer flavoprotein] + 3 H(+) [RHEA:11528]
